Organism: Leucobacter denitrificans. Proteins placed by automatic annotation (unreviewed entries).

Sub-pathway: AMP from IMP
Step 1 of 2: adenylosuccinate synthase (EC 6.3.4.4). Genes: purA (H9L06_08445, A0A7G9S377)
  IMP + L-aspartate + GTP = N(6)-(1,2-dicarboxyethyl)-AMP + GDP + phosphate + 2 H(+) [RHEA:15753]
Step 2 of 2: adenylosuccinate lyase (EC 4.3.2.2). Genes: purB (H9L06_07920, A0A7G9S2Y5)
  (2S)-2-[5-amino-1-(5-phospho-beta-D-ribosyl)imidazole-4-carboxamido]succinate = 5-amino-1-(5-phospho-beta-D-ribosyl)imidazole-4-carboxamide + fumarate [RHEA:23920]
  N(6)-(1,2-dicarboxyethyl)-AMP = fumarate + AMP [RHEA:16853]

Pathway: AMP biosynthesis via de novo pathway (purine metabolism) in Leucobacter denitrificans.
